A KEGG organism pathway
Organism: Streptomyces rubrolavendulae (Prokaryotes > Bacteria > Actinomycetota > Streptomyces)
Derived from the reference map by orthology, which does not show that the pathway is active here.

[Reactions]
* Squalene <=> Diploptene (R07322, EC 5.4.99.17). Catalysed by squalene-hopene/tetraprenyl-beta-curcumene cyclase: shc (A4G23_05042).
* Squalene => Diplopterol. Squalene + H2O <=> Diplopterol (R07323, EC 4.2.1.129). Catalysed by squalene-hopene/tetraprenyl-beta-curcumene cyclase: shc.
* trans,trans-Farnesyl diphosphate => (1E,4S,5E,7R)-Germacra-1(10),5-dien-11-ol. trans,trans-Farnesyl diphosphate + H2O <=> (1E,4S,5E,7R)-Germacra-1(10),5-dien-11-ol + Diphosphate (R07647, EC 4.2.3.22). Catalysed by germacradienol/geosmin synthase: cyc2 (A4G23_00120).
* (1E,4S,5E,7R)-Germacra-1(10),5-dien-11-ol => Geosmin. (1E,4S,5E,7R)-Germacra-1(10),5-dien-11-ol + H2O <=> Geosmin + Acetone (R09487, EC 4.1.99.16). Catalysed by germacradienol/geosmin synthase: cyc2.
* trans,trans-Farnesyl diphosphate => (-)-Germacrene D. trans,trans-Farnesyl diphosphate <=> (-)-Germacrene D + Diphosphate (R07648, EC 4.2.3.75). Catalysed by germacradienol/geosmin synthase: cyc2.

This pathway is Sesquiterpenoid and triterpenoid biosynthesis - Streptomyces rubrolavendulae.
KEGG pathway srn00909
Class: Metabolism > Metabolism of terpenoids and polyketides
